Organism: Geotrichum candidum. Proteins placed by automatic annotation (unreviewed entries).

Sub-pathway: D-glyceraldehyde 3-phosphate and glycerone phosphate from D-glucose
Step 1 of 4: hexokinase (EC 2.7.1.1). Genes: BN980_GECA07s03211g (A0A0J9XAY2)
  a D-hexose + ATP = a D-hexose 6-phosphate + ADP + H(+) [RHEA:22740]
  D-fructose + ATP = D-fructose 6-phosphate + ADP + H(+) [RHEA:16125]
Step 2 of 4: glucose-6-phosphate isomerase (EC 5.3.1.9). Genes: Pgi1 (S4SV97), Pgi1 (DV451_003586, S4SW59), pgi (BN980_GECA14s02683g, S4SX78)
  alpha-D-glucose 6-phosphate = beta-D-fructose 6-phosphate [RHEA:11816]
Step 3 of 4: 6-phosphofructokinase (EC 2.7.1.11). Genes: BN980_GECA02s05433g (A0A0J9X4P4), BN980_GECA05s04113g (A0A0J9X9V2)
  beta-D-fructose 6-phosphate + ATP = beta-D-fructose 1,6-bisphosphate + ADP + H(+) [RHEA:16109]
Step 4 of 4: fructose-bisphosphate aldolase (EC 4.1.2.13). Genes: BN980_GECA03s01033g (A0A0J9X5A3), BN980_GECA05s05455g (A0A0J9X964)
  beta-D-fructose 1,6-bisphosphate = D-glyceraldehyde 3-phosphate + dihydroxyacetone phosphate [RHEA:14729]

Sub-pathway: D-glyceraldehyde 3-phosphate from glycerone phosphate
Step 1 of 1: triose-phosphate isomerase (EC 5.3.1.1). Genes: BN980_GECA21s00923g (A0A0J9XIM2)
  D-glyceraldehyde 3-phosphate = dihydroxyacetone phosphate [RHEA:18585]

Sub-pathway: pyruvate from D-glyceraldehyde 3-phosphate
Step 1 of 5: glyceraldehyde-3-phosphate dehydrogenase (phosphorylating) (EC 1.2.1.12); glyceraldehyde-3-phosphate dehydrogenase (NAD(P)(+)) (phosphorylating) (EC 1.2.1.59). Genes: BN980_GECA02s02452g (A0A0J9X3V9), BN980_GECA22s00351g (A0A0J9XJM4), BN980_GECA32s01660g (A0A0J9XLL3)
  D-glyceraldehyde 3-phosphate + phosphate + NAD(+) = (2R)-3-phospho-glyceroyl phosphate + NADH + H(+) [RHEA:10300]
Step 3 of 5: phosphoglycerate mutase (2,3-diphosphoglycerate-dependent) (EC 5.4.2.11); phosphoglycerate mutase (2,3-diphosphoglycerate-independent) (EC 5.4.2.12). Genes: BN980_GECA02s04190g (A0A0J9X4D5)
  (2R)-2-phosphoglycerate = (2R)-3-phosphoglycerate [RHEA:15901]
Step 4 of 5: phosphopyruvate hydratase (EC 4.2.1.11). Genes: BN980_GECA08s01605g (A0A0J9XAT8), BN980_GECA17s02408g (A0A0J9XI13)
  (2R)-2-phosphoglycerate = phosphoenolpyruvate + H2O [RHEA:10164]
Step 5 of 5: pyruvate kinase (EC 2.7.1.40). Genes: Cdc19 (S4SW47), BN980_GECA03s03464g (S4SX50), BN980_GECA01s07605g (A0A0J9YHP8)
  pyruvate + ATP = phosphoenolpyruvate + ADP + H(+) [RHEA:18157]

Not placed at a step:
Other members. Genes: BN980_GECA14s00857g (A0A0J9XF88), BN980_GECA13s00549g (A0A0J9XFA3)

Pathway: glycolysis (carbohydrate degradation) in Geotrichum candidum.
